AMP biosynthesis via salvage pathway in Agrobacterium deltaense NCPPB 1641

Class: Purine metabolism. Proteins placed by automatic annotation (unreviewed entries).

Sub-pathway: AMP from ADP
Step 1 of 1: adenylate kinase (EC 2.7.4.3). Genes: adk (AGR7A_Cc130025, A0A1S7TJT5), adk (AGR7A_pAt20155, A0A1S7UA48)
  AMP + ATP = 2 ADP [RHEA:12973]

Sub-pathway: AMP from adenine
Step 1 of 1: adenine phosphoribosyltransferase (EC 2.4.2.7). Genes: apt (AGR7A_Cc110033, A0A1S7TIQ2)
  AMP + diphosphate = 5-phospho-alpha-D-ribose 1-diphosphate + adenine [RHEA:16609]
